Organism: Tersicoccus phoenicis. Proteins placed by automatic annotation (unreviewed entries).

Sub-pathway: CDP-diacylglycerol from sn-glycerol 3-phosphate
Step 3 of 3: phosphatidate cytidylyltransferase (EC 2.7.7.41). Genes: BKD30_09910 (A0A1R1L9N7)
  a 1,2-diacyl-sn-glycero-3-phosphate + CTP + H(+) = a CDP-1,2-diacyl-sn-glycerol + diphosphate [RHEA:16229]

Pathway: CDP-diacylglycerol biosynthesis (phospholipid metabolism) in Tersicoccus phoenicis.
